# Pinene, camphor and geraniol degradation - Dokdonia sp. 4H-3-7-5
KEGG pathway kdi00907
Organism: Dokdonia sp. 4H-3-7-5 (Prokaryotes > Bacteria > Bacteroidota > Dokdonia)
The steps and any description are KEGG's general ones. This genome's genes are matched to them by orthology.
Class: Metabolism > Metabolism of terpenoids and polyketides

Reactions
  3-Hydroxy-3-(4-methylpent-3-en-1-yl)glutaryl-CoA => 7-Methyl-3-oxo-6-octenoyl-CoA. 3-Hydroxy-3-(4-methylpent-3-en-1-yl)glutaryl-CoA <=> 7-Methyl-3-oxo-6-octenoyl-CoA + Acetate (R08090, EC 4.1.3.4). Catalysed by hydroxymethylglutaryl-CoA lyase: Krodi_2839.
  7-Methyl-3-oxo-6-octenoyl-CoA => 5-Methylhex-4-enoyl-CoA. 7-Methyl-3-oxo-6-octenoyl-CoA + CoA <=> 5-Methylhex-4-enoyl-CoA + Acetyl-CoA (R08091, EC 2.3.1.16). Catalysed by acetyl-CoA acyltransferase: Krodi_2827.
  5-Methyl-3-oxo-4-hexenoyl-CoA => 3-Methylcrotonyl-CoA. 5-Methyl-3-oxo-4-hexenoyl-CoA + CoA <=> 3-Methylcrotonyl-CoA + Acetyl-CoA (R08095, EC 2.3.1.16). Catalysed by acetyl-CoA acyltransferase: Krodi_2827.
